Siroheme biosynthesis in Halopenitus malekzadehii

Class: Porphyrin-containing compound metabolism. Proteins placed by automatic annotation (unreviewed entries).

Other members. Genes: SAMN05192561_11441 (A0A1H6JKE3)
